Pathway: Valine, leucine and isoleucine degradation - Stenotrophomonas rhizophila
KEGG pathway srh00280
Organism: Stenotrophomonas rhizophila (Prokaryotes > Bacteria > other Gammaproteobacteria > Stenotrophomonas)
Derived from the reference map by orthology, which does not show that the pathway is active here.
Class: Metabolism > Amino acid metabolism

Leucine degradation, leucine => acetoacetate + acetyl-CoA (module M00036, complete in this genome)
Step 1: L-Leucine <=> 4-Methyl-2-oxopentanoate. L-Leucine + 2-Oxoglutarate <=> 4-Methyl-2-oxopentanoate + L-Glutamate (R01090, EC 2.6.1.42). Catalysed by branched-chain amino acid aminotransferase: BAY15_0892.
Step 2: 4-Methyl-2-oxopentanoate + Enzyme N6-(lipoyl)lysine => [Dihydrolipoyllysine-residue (2-methylpropanoyl)transferase] S-(3-methylbutanoyl)dihydrolipoyllysine. 4-Methyl-2-oxopentanoate + Thiamin diphosphate <=> 3-Methyl-1-hydroxybutyl-ThPP + CO2 (R07601, EC 1.2.4.4). Catalysed by 2-oxoisovalerate dehydrogenase E1 component subunit alpha: BAY15_3492; 2-oxoisovalerate dehydrogenase E1 component subunit beta: BAY15_3493; 2-oxoisovalerate dehydrogenase E1 component: BAY15_2385. Then: 3-Methyl-1-hydroxybutyl-ThPP + Enzyme N6-(lipoyl)lysine <=> [Dihydrolipoyllysine-residue (2-methylpropanoyl)transferase] S-(3-methylbutanoyl)dihydrolipoyllysine + Thiamin diphosphate (R07602, EC 1.2.4.4). Catalysed by 2-oxoisovalerate dehydrogenase E1 component subunit alpha: BAY15_3492; 2-oxoisovalerate dehydrogenase E1 component subunit beta: BAY15_3493; 2-oxoisovalerate dehydrogenase E1 component: BAY15_2385.
Step 3: [Dihydrolipoyllysine-residue (2-methylpropanoyl)transferase] S-(3-methylbutanoyl)dihydrolipoyllysine => 3-Methylbutanoyl-CoA + Enzyme N6-(dihydrolipoyl)lysine. 3-Methylbutanoyl-CoA + Enzyme N6-(dihydrolipoyl)lysine <=> CoA + [Dihydrolipoyllysine-residue (2-methylpropanoyl)transferase] S-(3-methylbutanoyl)dihydrolipoyllysine (R04097, EC 2.3.1.168). Catalysed by 2-oxoisovalerate dehydrogenase E2 component (dihydrolipoyl transacylase): BAY15_3495.
Step 4: Enzyme N6-(dihydrolipoyl)lysine => Enzyme N6-(lipoyl)lysine. Enzyme N6-(dihydrolipoyl)lysine + NAD+ <=> Enzyme N6-(lipoyl)lysine + NADH + H+ (R07618, EC 1.8.1.4). Catalysed by dihydrolipoyl dehydrogenase: BAY15_2380, BAY15_3267.
Step 5: From the product of step 3: 3-Methylbutanoyl-CoA => 3-Methylcrotonyl-CoA. 3-Methylbutanoyl-CoA + FAD <=> 3-Methylcrotonyl-CoA + FADH2 (R04095, EC 1.3.8.4). Catalysed by isovaleryl-CoA dehydrogenase: BAY15_0329.
Step 6: 3-Methylcrotonyl-CoA => 3-Methylglutaconyl-CoA. ATP + 3-Methylcrotonyl-CoA + HCO3- <=> ADP + Orthophosphate + 3-Methylglutaconyl-CoA (R04138, EC 6.4.1.4). Catalysed by 3-methylcrotonyl-CoA carboxylase alpha subunit: BAY15_0327; 3-methylcrotonyl-CoA carboxylase beta subunit: BAY15_0328.
Step 7: 3-Methylglutaconyl-CoA <=> (S)-3-Hydroxy-3-methylglutaryl-CoA. (S)-3-Hydroxy-3-methylglutaryl-CoA <=> 3-Methylglutaconyl-CoA + H2O (R02085, EC 4.2.1.18). Catalysed by methylglutaconyl-CoA hydratase: BAY15_1783.
Step 8: (S)-3-Hydroxy-3-methylglutaryl-CoA => Acetoacetate. (S)-3-Hydroxy-3-methylglutaryl-CoA <=> Acetyl-CoA + Acetoacetate (R01360, EC 4.1.3.4). Catalysed by hydroxymethylglutaryl-CoA lyase: BAY15_1782.

Further reactions
L-Leucine <=> 4-Methyl-2-oxopentanoate. L-Leucine + H2O + NAD+ <=> 4-Methyl-2-oxopentanoate + Ammonia + NADH + H+ (R01088, EC 1.4.1.9). Catalysed by leucine dehydrogenase: BAY15_2714.
3-Methyl-2-oxobutanoic acid + Thiamin diphosphate => 2-Methyl-1-hydroxypropyl-ThPP. 3-Methyl-2-oxobutanoic acid + Thiamin diphosphate <=> 2-Methyl-1-hydroxypropyl-ThPP + CO2 (R07599, EC 1.2.4.4). Catalysed by 2-oxoisovalerate dehydrogenase E1 component subunit alpha: BAY15_3492; 2-oxoisovalerate dehydrogenase E1 component subunit beta: BAY15_3493; 2-oxoisovalerate dehydrogenase E1 component: BAY15_2385.
2-Methyl-1-hydroxypropyl-ThPP + Enzyme N6-(lipoyl)lysine <=> [Dihydrolipoyllysine-residue (2-methylpropanoyl)transferase] S-(2-methylpropanoyl)dihydrolipoyllysine + Thiamin diphosphate (R07600, EC 1.2.4.4). Catalysed by 2-oxoisovalerate dehydrogenase E1 component subunit alpha: BAY15_3492; 2-oxoisovalerate dehydrogenase E1 component subunit beta: BAY15_3493; 2-oxoisovalerate dehydrogenase E1 component: BAY15_2385.
(S)-3-Methyl-2-oxopentanoic acid + Thiamin diphosphate => 2-Methyl-1-hydroxybutyl-ThPP. (S)-3-Methyl-2-oxopentanoic acid + Thiamin diphosphate <=> 2-Methyl-1-hydroxybutyl-ThPP + CO2 (R07603, EC 1.2.4.4). Catalysed by 2-oxoisovalerate dehydrogenase E1 component subunit alpha: BAY15_3492; 2-oxoisovalerate dehydrogenase E1 component subunit beta: BAY15_3493; 2-oxoisovalerate dehydrogenase E1 component: BAY15_2385.
Enzyme N6-(lipoyl)lysine + 2-Methyl-1-hydroxybutyl-ThPP => [Dihydrolipoyllysine-residue (2-methylpropanoyl)transferase] S-(2-methylbutanoyl)dihydrolipoyllysine + Thiamin diphosphate. 2-Methyl-1-hydroxybutyl-ThPP + Enzyme N6-(lipoyl)lysine <=> [Dihydrolipoyllysine-residue (2-methylpropanoyl)transferase] S-(2-methylbutanoyl)dihydrolipoyllysine + Thiamin diphosphate (R07604, EC 1.2.4.4). Catalysed by 2-oxoisovalerate dehydrogenase E1 component subunit alpha: BAY15_3492; 2-oxoisovalerate dehydrogenase E1 component subunit beta: BAY15_3493; 2-oxoisovalerate dehydrogenase E1 component: BAY15_2385.
[Dihydrolipoyllysine-residue (2-methylpropanoyl)transferase] S-(2-methylbutanoyl)dihydrolipoyllysine => (S)-2-Methylbutanoyl-CoA + Enzyme N6-(dihydrolipoyl)lysine. (S)-2-Methylbutanoyl-CoA + Enzyme N6-(dihydrolipoyl)lysine <=> CoA + [Dihydrolipoyllysine-residue (2-methylpropanoyl)transferase] S-(2-methylbutanoyl)dihydrolipoyllysine (R03174, EC 2.3.1.168). Catalysed by 2-oxoisovalerate dehydrogenase E2 component (dihydrolipoyl transacylase): BAY15_3495.
2-Methylbut-2-enoyl-CoA => (2S,3S)-3-Hydroxy-2-methylbutanoyl-CoA. (2S,3S)-3-Hydroxy-2-methylbutanoyl-CoA <=> 2-Methylbut-2-enoyl-CoA + H2O (R04204, EC 4.2.1.17). Catalysed by 3-hydroxyacyl-CoA dehydrogenase / enoyl-CoA hydratase / 3-hydroxybutyryl-CoA epimerase: BAY15_2742.
(2S,3S)-3-Hydroxy-2-methylbutanoyl-CoA <=> 2-Methylacetoacetyl-CoA. (2S,3S)-3-Hydroxy-2-methylbutanoyl-CoA + NAD+ <=> 2-Methylacetoacetyl-CoA + NADH + H+ (R04203, EC 1.1.1.35). Catalysed by 3-hydroxyacyl-CoA dehydrogenase / enoyl-CoA hydratase / 3-hydroxybutyryl-CoA epimerase: BAY15_2742.
2-Methylacetoacetyl-CoA => Propanoyl-CoA + Acetyl-CoA. Propanoyl-CoA + Acetyl-CoA <=> CoA + 2-Methylacetoacetyl-CoA (R00927, EC 2.3.1.16). Catalysed by acetyl-CoA acyltransferase: BAY15_1704.
Acetyl-CoA <=> Acetoacetyl-CoA. 2 Acetyl-CoA <=> CoA + Acetoacetyl-CoA (R00238, EC 2.3.1.16, 2.3.1.9). Catalysed by acetyl-CoA C-acetyltransferase: BAY15_0257, BAY15_2716; acetyl-CoA acyltransferase: BAY15_1704.
[Dihydrolipoyllysine-residue (2-methylpropanoyl)transferase] S-(2-methylpropanoyl)dihydrolipoyllysine => 2-Methylpropanoyl-CoA + Enzyme N6-(dihydrolipoyl)lysine. 2-Methylpropanoyl-CoA + Enzyme N6-(dihydrolipoyl)lysine <=> CoA + [Dihydrolipoyllysine-residue (2-methylpropanoyl)transferase] S-(2-methylpropanoyl)dihydrolipoyllysine (R02662, EC 2.3.1.168). Catalysed by 2-oxoisovalerate dehydrogenase E2 component (dihydrolipoyl transacylase): BAY15_3495.
2-Methylprop-2-enoyl-CoA => (S)-3-Hydroxyisobutyryl-CoA. 2-Methylprop-2-enoyl-CoA + H2O <=> (S)-3-Hydroxyisobutyryl-CoA (R04224, EC 4.2.1.17). Catalysed by 3-hydroxyacyl-CoA dehydrogenase / enoyl-CoA hydratase / 3-hydroxybutyryl-CoA epimerase: BAY15_2742.
(S)-3-Hydroxyisobutyrate <=> (S)-Methylmalonate semialdehyde. (S)-3-Hydroxyisobutyrate + NAD+ <=> (S)-Methylmalonate semialdehyde + NADH + H+ (R05066, EC 1.1.1.31). Catalysed by 3-hydroxyisobutyrate dehydrogenase: BAY15_0393.
3-Methylcrotonyl-CoA <=> 3-Hydroxyisovaleryl-CoA. 3-Hydroxyisovaleryl-CoA <=> 3-Methylcrotonyl-CoA + H2O (R04137, EC 4.2.1.17). Catalysed by 3-hydroxyacyl-CoA dehydrogenase / enoyl-CoA hydratase / 3-hydroxybutyryl-CoA epimerase: BAY15_2742.
Acetoacetate <=> Acetoacetyl-CoA. Succinyl-CoA + Acetoacetate <=> Succinate + Acetoacetyl-CoA (R00410, EC 2.8.3.5). Catalysed by 3-oxoacid CoA-transferase subunit A: BAY15_0722; 3-oxoacid CoA-transferase subunit B: BAY15_0723.
L-Valine <=> 3-Methyl-2-oxobutanoic acid. L-Valine + 2-Oxoglutarate <=> 3-Methyl-2-oxobutanoic acid + L-Glutamate (R01214, EC 2.6.1.42). Catalysed by branched-chain amino acid aminotransferase: BAY15_0892.
L-Valine <=> 3-Methyl-2-oxobutanoic acid. L-Valine + H2O + NAD+ <=> 3-Methyl-2-oxobutanoic acid + Ammonia + NADH + H+ (R01434, EC 1.4.1.9). Catalysed by leucine dehydrogenase: BAY15_2714.
2-Methyl-3-oxopropanoate => Propanoyl-CoA. 2-Methyl-3-oxopropanoate + CoA + NAD+ <=> Propanoyl-CoA + CO2 + NADH + H+ (R00922, EC 1.2.1.27). Catalysed by malonate-semialdehyde dehydrogenase (acetylating) / methylmalonate-semialdehyde dehydrogenase: BAY15_0389.
L-Isoleucine <=> (S)-3-Methyl-2-oxopentanoic acid. L-Isoleucine + 2-Oxoglutarate <=> (S)-3-Methyl-2-oxopentanoic acid + L-Glutamate (R02199, EC 2.6.1.42). Catalysed by branched-chain amino acid aminotransferase: BAY15_0892.
L-3-Aminoisobutanoate <=> (S)-Methylmalonate semialdehyde. L-Alanine + (S)-Methylmalonate semialdehyde <=> Pyruvate + L-3-Aminoisobutanoate (R04187, EC 2.6.1.18). Catalysed by beta-alanine--pyruvate transaminase: BAY15_1453.

Modules complete in this genome
Leucine degradation, leucine => acetoacetate + acetyl-CoA (M00036)
